MapMan bin: Chromatin organisation > post-translational histone modification > histone lysine methylation > COMPASS histone trimethylation complex
Species: Oryza sativa ssp. japonica
Database: MapMan bin assignment (PLAZA 5.0)
Identifier: 12.3.3.1
Parent bin: Chromatin organisation > post-translational histone modification > histone lysine methylation
Child terms with annotated genes: Chromatin organisation > post-translational histone modification > histone lysine methylation > COMPASS histone trimethylation complex > component ASH2 (3); Chromatin organisation > post-translational histone modification > histone lysine methylation > COMPASS histone trimethylation complex > component RBL (1); Chromatin organisation > post-translational histone modification > histone lysine methylation > COMPASS histone trimethylation complex > component WDR5 (2); Chromatin organisation > post-translational histone modification > histone lysine methylation > COMPASS histone trimethylation complex > auxiliary component S2Lb (1)

Chromatin organisation > post-translational histone modification > histone lysine methylation > COMPASS histone trimethylation complex > component ASH2 (3):
LOC4349761, LOC4351479, LOC9268228

Chromatin organisation > post-translational histone modification > histone lysine methylation > COMPASS histone trimethylation complex > component RBL (1):
- LOC4332006 (protein RBL)

Chromatin organisation > post-translational histone modification > histone lysine methylation > COMPASS histone trimethylation complex > component WDR5 (2):
LOC4343672, LOC4333964

Chromatin organisation > post-translational histone modification > histone lysine methylation > COMPASS histone trimethylation complex > auxiliary component S2Lb (1):
- LOC4343770 (protein ANTHESIS POMOTING FACTOR 1)
